Purine metabolism - Salvelinus fontinalis (brook trout)
KEGG pathway sfon00230
Organism: Salvelinus fontinalis (brook trout) (Eukaryotes > Animals > Fishes > other Teleostei)
Genes are placed on KEGG's reference pathway by orthology. The organism may not use every step.
Class: Metabolism > Nucleotide metabolism

## De novo purine biosynthesis, PRPP + glutamine => IMP (module M00048, complete in this genome)
(1) 5-Phospho-alpha-D-ribose 1-diphosphate + L-Glutamine => 5-Phosphoribosylamine. 5-Phosphoribosylamine + Diphosphate + L-Glutamate <=> L-Glutamine + 5-Phospho-alpha-D-ribose 1-diphosphate + H2O (R01072, EC 2.4.2.14). Catalysed by amidophosphoribosyltransferase: ppat (129855407), 129869619.
(2) 5-Phosphoribosylamine => 5'-Phosphoribosylglycinamide. ATP + 5-Phosphoribosylamine + Glycine <=> ADP + Orthophosphate + 5'-Phosphoribosylglycinamide (R04144, EC 6.3.4.13). Catalysed by phosphoribosylamine--glycine ligase / phosphoribosylglycinamide formyltransferase / phosphoribosylformylglycinamidine cyclo-ligase: gart (129840231).
(3) 5'-Phosphoribosylglycinamide => 5'-Phosphoribosyl-N-formylglycinamide. 10-Formyltetrahydrofolate + 5'-Phosphoribosylglycinamide <=> Tetrahydrofolate + 5'-Phosphoribosyl-N-formylglycinamide (R04325, EC 2.1.2.2). Catalysed by phosphoribosylamine--glycine ligase / phosphoribosylglycinamide formyltransferase / phosphoribosylformylglycinamidine cyclo-ligase: gart.
(4) 5'-Phosphoribosyl-N-formylglycinamide => 2-(Formamido)-N1-(5'-phosphoribosyl)acetamidine. ATP + 5'-Phosphoribosyl-N-formylglycinamide + L-Glutamine + H2O <=> ADP + Orthophosphate + 2-(Formamido)-N1-(5'-phosphoribosyl)acetamidine + L-Glutamate (R04463, EC 6.3.5.3). Catalysed by phosphoribosylformylglycinamidine synthase: pfas (129810520).
(5) 2-(Formamido)-N1-(5'-phosphoribosyl)acetamidine => Aminoimidazole ribotide. ATP + 2-(Formamido)-N1-(5'-phosphoribosyl)acetamidine <=> ADP + Orthophosphate + Aminoimidazole ribotide (R04208, EC 6.3.3.1). Catalysed by phosphoribosylamine--glycine ligase / phosphoribosylglycinamide formyltransferase / phosphoribosylformylglycinamidine cyclo-ligase: gart.
(6) Aminoimidazole ribotide => 5-Carboxyamino-1-(5-phospho-D-ribosyl)imidazole. Reaction R07404. No gene is listed for this step.
(7) 5-Carboxyamino-1-(5-phospho-D-ribosyl)imidazole <=> 1-(5-Phospho-D-ribosyl)-5-amino-4-imidazolecarboxylate. Reaction R07405. No gene is listed for this step.
  Alternative to steps 6-7: Aminoimidazole ribotide <=> 1-(5-Phospho-D-ribosyl)-5-amino-4-imidazolecarboxylate. 1-(5-Phospho-D-ribosyl)-5-amino-4-imidazolecarboxylate <=> Aminoimidazole ribotide + CO2 (R04209, EC 4.1.1.21). Catalysed by phosphoribosylaminoimidazole carboxylase / phosphoribosylaminoimidazole-succinocarboxamide synthase: paics (129855405), 129869617.
(8) 1-(5-Phospho-D-ribosyl)-5-amino-4-imidazolecarboxylate <=> 1-(5'-Phosphoribosyl)-5-amino-4-(N-succinocarboxamide)-imidazole. ATP + 1-(5-Phospho-D-ribosyl)-5-amino-4-imidazolecarboxylate + L-Aspartate <=> ADP + Orthophosphate + 1-(5'-Phosphoribosyl)-5-amino-4-(N-succinocarboxamide)-imidazole (R04591, EC 6.3.2.6). Catalysed by phosphoribosylaminoimidazole carboxylase / phosphoribosylaminoimidazole-succinocarboxamide synthase: paics, 129869617.
(9) 1-(5'-Phosphoribosyl)-5-amino-4-(N-succinocarboxamide)-imidazole <=> 1-(5'-Phosphoribosyl)-5-amino-4-imidazolecarboxamide. 1-(5'-Phosphoribosyl)-5-amino-4-(N-succinocarboxamide)-imidazole <=> Fumarate + 1-(5'-Phosphoribosyl)-5-amino-4-imidazolecarboxamide (R04559, EC 4.3.2.2). Catalysed by adenylosuccinate lyase: 129822458, 129832857.
(10) 1-(5'-Phosphoribosyl)-5-amino-4-imidazolecarboxamide => 1-(5'-Phosphoribosyl)-5-formamido-4-imidazolecarboxamide. 10-Formyltetrahydrofolate + 1-(5'-Phosphoribosyl)-5-amino-4-imidazolecarboxamide <=> Tetrahydrofolate + 1-(5'-Phosphoribosyl)-5-formamido-4-imidazolecarboxamide (R04560, EC 2.1.2.3). Catalysed by phosphoribosylaminoimidazolecarboxamide formyltransferase / IMP cyclohydrolase: atic (129859902).
(11) 1-(5'-Phosphoribosyl)-5-formamido-4-imidazolecarboxamide <=> IMP. IMP + H2O <=> 1-(5'-Phosphoribosyl)-5-formamido-4-imidazolecarboxamide (R01127, EC 3.5.4.10). Catalysed by phosphoribosylaminoimidazolecarboxamide formyltransferase / IMP cyclohydrolase: atic.

## Adenine ribonucleotide degradation, AMP => Urate (module M00958, complete in this genome)
(1) AMP => IMP. AMP + H2O <=> IMP + Ammonia (R00181, EC 3.5.4.6). Catalysed by AMP deaminase: 129815540, 129829513, 129830151, 129834470, 129852708, 129860908, 129861325, 129862142, 129866748.
(2) IMP => Inosine. IMP + H2O <=> Inosine + Orthophosphate (R01126, EC 3.1.3.5). Catalysed by 5'-nucleotidase: 129812092, 129812753, nt5c1aa (129814521), nt5c2l1 (129818552), 129825449, 129825453, 129826695, 129835794, nt5c2a (129836263), 129837245, 129839394, 129861793, 129864041; 5'-nucleotidase: 129811414, 129817595, nt5e (129824964).
(3) From the substrate of step 1: AMP => Adenosine. AMP + H2O <=> Adenosine + Orthophosphate (R00183, EC 3.1.3.5). Catalysed by 5'-nucleotidase: 129812092, 129812753, nt5c1aa, nt5c2l1, 129825449, 129825453, 129826695, 129835794, nt5c2a, 129837245, 129839394, 129861793, 129864041; 5'-nucleotidase: 129811414, 129817595, nt5e.
(4) Adenosine => Inosine. Adenosine + H2O <=> Inosine + Ammonia (R01560, EC 3.5.4.4). Catalysed by adenosine deaminase: 129829750; purine-nucleoside/S-methyl-5'-thioadenosine phosphorylase / adenosine deaminase: lacc1 (129820940); adenosine deaminase CECR1: 129862393, ada2b (129866050).
(5) Inosine <=> Hypoxanthine. Inosine + Orthophosphate <=> Hypoxanthine + alpha-D-Ribose 1-phosphate (R01863, EC 2.4.2.1). Catalysed by purine-nucleoside phosphorylase: 129813599, 129815346, 129834501, 129835383, 129845231, pnp4b (129857656), 129862495, 129865523, 129867082; purine-nucleoside/S-methyl-5'-thioadenosine phosphorylase / adenosine deaminase: lacc1.
(6) Hypoxanthine => Xanthine. Hypoxanthine + NAD+ + H2O <=> Xanthine + NADH + H+ (R01768, EC 1.17.1.4). Catalysed by xanthine dehydrogenase/oxidase: xdh (129811408). Alternatively: Hypoxanthine + Oxygen + H2O <=> Xanthine + Hydrogen peroxide (R01769, EC 1.17.3.2). Catalysed by xanthine dehydrogenase/oxidase: xdh.
(7) Xanthine => Urate. Xanthine + NAD+ + H2O <=> Urate + NADH + H+ (R02103, EC 1.17.1.4). Catalysed by xanthine dehydrogenase/oxidase: xdh. Alternatively: Xanthine + H2O + Oxygen <=> Urate + Hydrogen peroxide (R02107, EC 1.17.3.2). Catalysed by xanthine dehydrogenase/oxidase: xdh.

## Purine degradation, xanthine => urea (module M00546, complete in this genome)
(1) Xanthine => Urate. Reaction R02103 (xdh), as in step 7 of module M00958. Alternatively: Reaction R02107 (xdh), as in step 7 of module M00958.
(2) Urate => 5-Hydroxyisourate. Urate + Oxygen + H2O <=> 5-Hydroxyisourate + Hydrogen peroxide (R02106, EC 1.7.3.3). Catalysed by urate oxidase: uox (129811114).
(3) 5-Hydroxyisourate => 5-Hydroxy-2-oxo-4-ureido-2,5-dihydro-1H-imidazole-5-carboxylate. 5-Hydroxyisourate + H2O <=> 5-Hydroxy-2-oxo-4-ureido-2,5-dihydro-1H-imidazole-5-carboxylate (R06601, EC 3.5.2.17). Catalysed by 5-hydroxyisourate hydrolase: 129834744, 129855058.
(4) 5-Hydroxy-2-oxo-4-ureido-2,5-dihydro-1H-imidazole-5-carboxylate => (S)-Allantoin. 5-Hydroxy-2-oxo-4-ureido-2,5-dihydro-1H-imidazole-5-carboxylate <=> (S)-Allantoin + CO2 (R06604, EC 4.1.1.97). Catalysed by 2-oxo-4-hydroxy-4-carboxy-5-ureidoimidazoline decarboxylase: urad (129823375).
(5) (S)-Allantoin <=> Allantoate. (S)-Allantoin + H2O <=> Allantoate (R02425, EC 3.5.2.5). Catalysed by allantoinase: zgc:103559 (129869475).
(6) Allantoate <=> Urea. Allantoate + H2O <=> (S)-Ureidoglycolate + Urea (R02422, EC 3.5.3.4). Catalysed by allantoicase: allc (129817258).

## Adenine ribonucleotide biosynthesis, IMP => ADP,ATP (module M00049, complete in this genome)
(1) IMP => N6-(1,2-Dicarboxyethyl)-AMP. GTP + IMP + L-Aspartate <=> GDP + Orthophosphate + N6-(1,2-Dicarboxyethyl)-AMP (R01135, EC 6.3.4.4). Catalysed by adenylosuccinate synthase: 129811611, 129812836, 129817388, 129825193, 129828813, 129863284, 129863947, 129868915.
(2) N6-(1,2-Dicarboxyethyl)-AMP => AMP. N6-(1,2-Dicarboxyethyl)-AMP <=> Fumarate + AMP (R01083, EC 4.3.2.2). Catalysed by adenylosuccinate lyase: 129822458, 129832857.
(3) AMP <=> ADP. ATP + AMP <=> 2 ADP (R00127, EC 2.7.4.3). Catalysed by adenylate kinase: ak4 (129810751), ak7b (129812052), ak7a (129817761), 129818470, 129819679, ak5 (129823578), 129831301, ak8 (129853965), 129855520, 129864118; adenylate kinase: ak6 (129826613); adenylate/nucleoside-diphosphate kinase: ak9 (129825307). Alternatively: Nucleoside triphosphate + AMP <=> NDP + ADP (R00333, EC 2.7.4.10). Catalysed by nucleoside-triphosphate--adenylate kinase: 129810887, 129818856.
(4) ADP <=> ATP. ATP + NDP <=> ADP + Nucleoside triphosphate (R00331, EC 2.7.4.6). Catalysed by nucleoside-diphosphate kinase: 129819465, nme4 (129823058), 129823082, nme6 (129825590), 129828953, nme2a (129829061), 129832935, 129851148, nme7 (129867611); adenylate/nucleoside-diphosphate kinase: ak9.

## Guanine ribonucleotide biosynthesis, IMP => GDP,GTP (module M00050, complete in this genome)
(1) IMP => Xanthosine 5'-phosphate. IMP + NAD+ + H2O <=> Xanthosine 5'-phosphate + NADH + H+ (R01130, EC 1.1.1.205). Catalysed by IMP dehydrogenase: 129830307, 129838842, 129860975, 129862260, 129864983, 129866993.
(2) Xanthosine 5'-phosphate => GMP. ATP + Xanthosine 5'-phosphate + Ammonia <=> AMP + Diphosphate + GMP (R01230, EC 6.3.5.2). Catalysed by GMP synthase (glutamine-hydrolysing): 129822437, 129831683. Alternatively: ATP + Xanthosine 5'-phosphate + L-Glutamine + H2O <=> AMP + Diphosphate + GMP + L-Glutamate (R01231, EC 6.3.5.2). Catalysed by GMP synthase (glutamine-hydrolysing): 129822437, 129831683.
(3) GMP <=> GDP. ATP + GMP <=> ADP + GDP (R00332, EC 2.7.4.8). Catalysed by guanylate kinase: 129811043, guk1a (129813707), 129824166, guk1b (129869294).
(4) GDP <=> GTP. ATP + GDP <=> ADP + GTP (R00330, EC 2.7.4.6). Catalysed by nucleoside-diphosphate kinase: 129819465, nme4, 129823082, nme6, 129828953, nme2a, 129832935, 129851148, nme7; adenylate/nucleoside-diphosphate kinase: ak9.

## Guanine ribonucleotide degradation, GMP => Urate (module M00959, complete in this genome)
(1) GMP => Guanosine. GMP + H2O <=> Guanosine + Orthophosphate (R01227, EC 3.1.3.5). Catalysed by 5'-nucleotidase: 129812092, 129812753, nt5c1aa, nt5c2l1, 129825449, 129825453, 129826695, 129835794, nt5c2a, 129837245, 129839394, 129861793, 129864041; 5'-nucleotidase: 129811414, 129817595, nt5e.
(2) Guanosine <=> Guanine. Guanosine + Orthophosphate <=> Guanine + alpha-D-Ribose 1-phosphate (R02147, EC 2.4.2.1). Catalysed by purine-nucleoside phosphorylase: 129813599, 129815346, 129834501, 129835383, 129845231, pnp4b, 129862495, 129865523, 129867082; purine-nucleoside/S-methyl-5'-thioadenosine phosphorylase / adenosine deaminase: lacc1.
(3) Guanine => Xanthine. Guanine + H2O <=> Xanthine + Ammonia (R01676, EC 3.5.4.3). Catalysed by guanine deaminase: gda (129826057), 129853236.
(4) Xanthine => Urate. Reaction R02103 (xdh), as in step 7 of module M00958. Alternatively: Reaction R02107 (xdh), as in step 7 of module M00958.

## Deoxyribonucleotide biosynthesis, ADP/GDP/CDP/UDP => dATP/dGTP/dCTP/dUTP (module M00053, complete in this genome)
(1) ADP => dADP. dADP + Thioredoxin disulfide + H2O <=> Thioredoxin + ADP (R02017, EC 1.17.4.1). Catalysed by ribonucleoside-diphosphate reductase subunit M1: 129816713, 129868504; ribonucleoside-diphosphate reductase subunit M2: 129817631, 129824926, rrm2b (129830627).
(2) dADP <=> dATP. ATP + dADP <=> ADP + dATP (R01137, EC 2.7.4.6). Catalysed by nucleoside-diphosphate kinase: 129819465, nme4, 129823082, nme6, 129828953, nme2a, 129832935, 129851148, nme7; adenylate/nucleoside-diphosphate kinase: ak9.
(3) New starting compound: GDP => dGDP. dGDP + Thioredoxin disulfide + H2O <=> GDP + Thioredoxin (R02019, EC 1.17.4.1). Catalysed by ribonucleoside-diphosphate reductase subunit M1: 129816713, 129868504; ribonucleoside-diphosphate reductase subunit M2: 129817631, 129824926, rrm2b.
(4) dGDP <=> dGTP. ATP + dGDP <=> ADP + dGTP (R01857, EC 2.7.4.6). Catalysed by nucleoside-diphosphate kinase: 129819465, nme4, 129823082, nme6, 129828953, nme2a, 129832935, 129851148, nme7; adenylate/nucleoside-diphosphate kinase: ak9.
(5) New starting compound: CDP => dCDP. dCDP + Thioredoxin disulfide + H2O <=> Thioredoxin + CDP (R02024, EC 1.17.4.1). Catalysed by ribonucleoside-diphosphate reductase subunit M1: 129816713, 129868504; ribonucleoside-diphosphate reductase subunit M2: 129817631, 129824926, rrm2b.
(6) dCDP => dCTP. ATP + dCDP <=> ADP + dCTP (R02326, EC 2.7.4.6). Catalysed by nucleoside-diphosphate kinase: 129819465, nme4, 129823082, nme6, 129828953, nme2a, 129832935, 129851148, nme7; adenylate/nucleoside-diphosphate kinase: ak9.
(7) New starting compound: UDP => dUDP. dUDP + Thioredoxin disulfide + H2O <=> Thioredoxin + UDP (R02018, EC 1.17.4.1). Catalysed by ribonucleoside-diphosphate reductase subunit M1: 129816713, 129868504; ribonucleoside-diphosphate reductase subunit M2: 129817631, 129824926, rrm2b.
(8) dUDP => dUTP. ATP + dUDP <=> ADP + dUTP (R02331, EC 2.7.4.6). Catalysed by nucleoside-diphosphate kinase: 129819465, nme4, 129823082, nme6, 129828953, nme2a, 129832935, 129851148, nme7; adenylate/nucleoside-diphosphate kinase: ak9.

## Further reactions
  D-Ribose 5-phosphate => 5-Phospho-alpha-D-ribose 1-diphosphate. ATP + D-Ribose 5-phosphate <=> AMP + 5-Phospho-alpha-D-ribose 1-diphosphate (R01049, EC 2.7.6.1). Catalysed by ribose-phosphate pyrophosphokinase: 129827343, 129840692, 129858445, 129859657, 129868514.
  1-(5'-Phosphoribosyl)-5-amino-4-imidazolecarboxamide <=> 5-Amino-4-imidazolecarboxyamide. 1-(5'-Phosphoribosyl)-5-amino-4-imidazolecarboxamide + Diphosphate <=> 5-Amino-4-imidazolecarboxyamide + 5-Phospho-alpha-D-ribose 1-diphosphate (R04378, EC 2.4.2.7). Catalysed by adenine phosphoribosyltransferase: 129834387.
  Hypoxanthine => IMP. IMP + Diphosphate <=> Hypoxanthine + 5-Phospho-alpha-D-ribose 1-diphosphate (R01132, EC 2.4.2.8). Catalysed by hypoxanthine phosphoribosyltransferase: hprt1 (129827546), 129862215, 129866947.
  Adenine <=> Deoxyadenosine. Deoxyadenosine + Orthophosphate <=> Adenine + 2-Deoxy-D-ribose 1-phosphate (R02557, EC 2.4.2.1). Catalysed by purine-nucleoside phosphorylase: 129813599, 129815346, 129834501, 129835383, 129845231, pnp4b, 129862495, 129865523, 129867082.
  Deoxyadenosine => dAMP. ATP + Deoxyadenosine <=> ADP + dAMP (R02089, EC 2.7.1.76). Catalysed by deoxycitidine/deoxyadenosine/deoxyguanosine kinase: 129818153, zgc:110540 (129867933).
  dAMP <=> dADP. ATP + dAMP <=> ADP + dADP (R01547, EC 2.7.4.3). Catalysed by adenylate kinase: ak4, ak7b, ak7a, 129818470, 129819679, ak5, 129831301, ak8, 129855520, 129864118; adenylate kinase: ak6; adenylate/nucleoside-diphosphate kinase: ak9.
  dAMP <=> Deoxyadenosine. dAMP + H2O <=> Deoxyadenosine + Orthophosphate (R02088, EC 3.1.3.5, 3.1.3.89). Catalysed by 5'-nucleotidase: 129812092, 129812753, nt5c1aa, nt5c2l1, 129825449, 129825453, 129826695, 129835794, nt5c2a, 129837245, 129839394, 129861793, 129864041; 5'-deoxynucleotidase: hddc2 (129825055); 5'-nucleotidase: 129811414, 129817595, nt5e.
  Deoxyadenosine => Deoxyinosine. Deoxyadenosine + H2O <=> Deoxyinosine + Ammonia (R02556, EC 3.5.4.4). Catalysed by adenosine deaminase: 129829750; adenosine deaminase CECR1: 129862393, ada2b.
  Deoxyinosine <=> Hypoxanthine. Deoxyinosine + Orthophosphate <=> Hypoxanthine + 2-Deoxy-D-ribose 1-phosphate (R02748, EC 2.4.2.1). Catalysed by purine-nucleoside phosphorylase: 129813599, 129815346, 129834501, 129835383, 129845231, pnp4b, 129862495, 129865523, 129867082.
  Adenine => 8-Hydroxyadenine. Adenine + NAD+ + H2O <=> 8-Hydroxyadenine + NADH + H+ (R12987, EC 1.17.1.4). Catalysed by xanthine dehydrogenase/oxidase: xdh.
  8-Hydroxyadenine => 2,8-Dihydroxyadenine. 8-Hydroxyadenine + NAD+ + H2O <=> 2,8-Dihydroxyadenine + NADH + H+ (R12988, EC 1.17.1.4). Catalysed by xanthine dehydrogenase/oxidase: xdh.
  8-Hydroxyadenine => 2,8-Dihydroxyadenine. 8-Hydroxyadenine + H2O + Oxygen <=> 2,8-Dihydroxyadenine + Hydrogen peroxide (R12990, EC 1.17.3.2). Catalysed by xanthine dehydrogenase/oxidase: xdh.
  Adenine => 8-Hydroxyadenine. Adenine + H2O + Oxygen <=> 8-Hydroxyadenine + Hydrogen peroxide (R12989, EC 1.17.3.2). Catalysed by xanthine dehydrogenase/oxidase: xdh.
  AMP <=> Adenine. AMP + Diphosphate <=> Adenine + 5-Phospho-alpha-D-ribose 1-diphosphate (R00190, EC 2.4.2.7). Catalysed by adenine phosphoribosyltransferase: 129834387.
  Adenosine <=> AMP. ATP + Adenosine <=> ADP + AMP (R00185, EC 2.7.1.20). Catalysed by adenosine kinase: 129836043, 129861164.
  Adenosine <=> Adenine. Adenosine + Orthophosphate <=> Adenine + alpha-D-Ribose 1-phosphate (R01561, EC 2.4.2.1). Catalysed by purine-nucleoside phosphorylase: 129813599, 129815346, 129834501, 129835383, 129845231, pnp4b, 129862495, 129865523, 129867082; purine-nucleoside/S-methyl-5'-thioadenosine phosphorylase / adenosine deaminase: lacc1.
  Xanthine => Xanthosine 5'-phosphate. Xanthosine 5'-phosphate + Diphosphate <=> Xanthine + 5-Phospho-alpha-D-ribose 1-diphosphate (R02142, EC 2.4.2.8). Catalysed by hypoxanthine phosphoribosyltransferase: hprt1, 129862215, 129866947.
  Xanthosine 5'-phosphate => Xanthosine. Xanthosine 5'-phosphate + H2O <=> Xanthosine + Orthophosphate (R02719, EC 3.1.3.5). Catalysed by 5'-nucleotidase: 129812092, 129812753, nt5c1aa, nt5c2l1, 129825449, 129825453, 129826695, 129835794, nt5c2a, 129837245, 129839394, 129861793, 129864041; 5'-nucleotidase: 129811414, 129817595, nt5e.
  Xanthosine <=> Xanthine. Xanthosine + Orthophosphate <=> Xanthine + alpha-D-Ribose 1-phosphate (R02297, EC 2.4.2.1). Catalysed by purine-nucleoside phosphorylase: 129813599, 129815346, 129834501, 129835383, 129845231, pnp4b, 129862495, 129865523, 129867082.
  ADP => AMP. ADP + H2O <=> AMP + Orthophosphate (R00122, EC 3.6.1.5). Catalysed by apyrase: entpd8 (129815290), 129837586, 129844203, 129857588, entpd1 (129863710).
  P1,P4-Bis(5'-adenosyl)tetraphosphate => ATP. P1,P4-Bis(5'-adenosyl)tetraphosphate + H2O <=> ATP + AMP (R00184, EC 3.6.1.17). Catalysed by bis(5'-nucleosidyl)-tetraphosphatase: nudt2 (129815216).
  ATP => ADP. ATP + H2O <=> ADP + Orthophosphate (R00086, EC 3.6.1.15, 3.6.1.5). Catalysed by apyrase: entpd8, 129837586, 129844203, 129857588, entpd1; nucleoside-triphosphatase: ntpcr (129862414).
  ATP => AMP. ATP + H2O <=> AMP + Diphosphate (R00087, EC 3.6.1.9). Catalysed by ectonucleotide pyrophosphatase/phosphodiesterase family member 1/3: enpp1 (129817661), 129819777, 129824824.
  ATP => 3',5'-Cyclic AMP. ATP <=> 3',5'-Cyclic AMP + Diphosphate (R00089, EC 4.6.1.1). Catalysed by adenylate cyclase 1: 129813986, 129823634, adcy1a (129869513); adenylate cyclase 2: 129820106, 129830925; adenylate cyclase 3: 129825202, 129837333, 129857805; adenylate cyclase 5: 129816599, 129821110; adenylate cyclase 6: 129829634, adcy6a (129830361), 129860518, 129861167; adenylate cyclase 7: 129834661, 129854461; adenylate cyclase 8: si:ch211-132f19.7 (129813237), adcy8 (129814455); adenylate cyclase 9: adcy9a (129851299); adenylate cyclase 10: 129840391.
  3',5'-Cyclic AMP => AMP. 3',5'-Cyclic AMP + H2O <=> AMP (R00191, EC 3.1.4.17, 3.1.4.53). Catalysed by cAMP-specific phosphodiesterase 4: pde4ba (129810755), 129810942, 129814311, 129814410, 129818988, 129823734, 129823860, 129826069, 129830841, 129833133, 129839134, 129853246, 129855515, 129867368; cGMP-inhibited 3',5'-cyclic phosphodiesterase B: 129834597, 129854404; dual 3',5'-cyclic-AMP and -GMP phosphodiesterase 11: 129821243, 129837598, 129837673; calcium/calmodulin-dependent 3',5'-cyclic nucleotide phosphodiesterase: 129815734, 129816545, 129820891, pde1ca (129822882), 129824574, 129851520; cGMP-dependent 3',5'-cyclic phosphodiesterase: 129816519, 129831704, 129868531; high affinity cAMP-specific 3',5'-cyclic phosphodiesterase 7: 129814141, 129823131, 129823996, 129859124; high affinity cAMP-specific and IBMX-insensitive 3',5'-cyclic phosphodiesterase 8: 129818298, 129849219, 129863810; cAMP and cAMP-inhibited cGMP 3',5'-cyclic phosphodiesterase 10: 129812678, 129828537; cGMP-inhibited 3',5'-cyclic phosphodiesterase A: 129838915, 129861974, 129865390.
  GMP => IMP. IMP + Ammonia + NADP+ <=> GMP + NADPH + H+ (R01134, EC 1.7.1.7). Catalysed by GMP reductase: gmpr (129819931), 129835214, 129847069, 129865493.
  Guanine => GMP. GMP + Diphosphate <=> Guanine + 5-Phospho-alpha-D-ribose 1-diphosphate (R01229, EC 2.4.2.8). Catalysed by hypoxanthine phosphoribosyltransferase: hprt1, 129862215, 129866947.
  GDP => GMP. GDP + H2O <=> GMP + Orthophosphate (R00328, EC 3.6.1.5, 3.6.1.6). Catalysed by apyrase: entpd8, 129837586, 129844203, 129857588, entpd1; ectonucleoside triphosphate diphosphohydrolase 5/6: 129811686, 129812911, 129817212, 129825363, 129836234, 129852158; soluble calcium-activated nucleotidase 1: cant1a (129833761), 129851225, 129851236; ectonucleoside triphosphate diphosphohydrolase 4: entpd4 (129853535).
  dGTP => dGMP. dGTP + H2O <=> dGMP + Diphosphate (R01855, EC 3.6.1.-). Catalysed by XTP/dITP diphosphohydrolase: itpa (129855344).
  dGMP <=> Deoxyguanosine. dGMP + H2O <=> Deoxyguanosine + Orthophosphate (R01968, EC 3.1.3.5, 3.1.3.89). Catalysed by 5'-nucleotidase: 129812092, 129812753, nt5c1aa, nt5c2l1, 129825449, 129825453, 129826695, 129835794, nt5c2a, 129837245, 129839394, 129861793, 129864041; 5'-deoxynucleotidase: hddc2; 5'-nucleotidase: 129811414, 129817595, nt5e.
  Deoxyguanosine <=> dGMP. ATP + Deoxyguanosine <=> ADP + dGMP (R01967, EC 2.7.1.113). Catalysed by deoxycitidine/deoxyadenosine/deoxyguanosine kinase: 129818153, zgc:110540; deoxyguanosine kinase: dguok (129826378).
  dGMP <=> dGDP. ATP + dGMP <=> ADP + dGDP (R02090, EC 2.7.4.8). Catalysed by guanylate kinase: 129811043, guk1a, 129824166, guk1b.
  N6-Succino-2-amino-2'-deoxyadenylate => dZMP. N6-Succino-2-amino-2'-deoxyadenylate <=> dZMP + Fumarate (R12851, EC 4.3.2.2). Catalysed by adenylosuccinate lyase: 129822458, 129832857.
  dZMP => dZDP. dZMP + ATP <=> dZDP + ADP (R12852, EC 2.7.4.8). Catalysed by guanylate kinase: 129811043, guk1a, 129824166, guk1b.
  dZDP => dZTP. dZDP + ATP <=> dZTP + ADP (R12853, EC 2.7.4.6). Catalysed by nucleoside-diphosphate kinase: 129819465, nme4, 129823082, nme6, 129828953, nme2a, 129832935, 129851148, nme7.
  Deoxyguanosine <=> Guanine. Deoxyguanosine + Orthophosphate <=> Guanine + 2-Deoxy-D-ribose 1-phosphate (R01969, EC 2.4.2.1). Catalysed by purine-nucleoside phosphorylase: 129813599, 129815346, 129834501, 129835383, 129845231, pnp4b, 129862495, 129865523, 129867082.
  GTP => GDP. GTP + H2O <=> GDP + Orthophosphate (R00335, EC 3.6.1.5). Catalysed by apyrase: entpd8, 129837586, 129844203, 129857588, entpd1.
  GTP => GMP. GTP + H2O <=> GMP + Diphosphate (R00426, EC 3.6.1.9). Catalysed by ectonucleotide pyrophosphatase/phosphodiesterase family member 1/3: enpp1, 129819777, 129824824.
  Guanosine 3'-diphosphate 5'-triphosphate <=> Guanosine 3',5'-bis(diphosphate). Guanosine 3'-diphosphate 5'-triphosphate + H2O <=> Guanosine 3',5'-bis(diphosphate) + Orthophosphate (R03409, EC 3.6.1.11). Catalysed by exopolyphosphatase: 129819801, 129831184, 129856776, prune1 (129856945).
  Guanosine 3',5'-bis(diphosphate) <=> GDP. Guanosine 3',5'-bis(diphosphate) + H2O <=> GDP + Diphosphate (R00336, EC 3.1.7.2). Catalysed by guanosine-3',5'-bis(diphosphate) 3'-pyrophosphohydrolase: 129850500, 129852775, 129853442.
  GTP => 3',5'-Cyclic GMP. GTP <=> 3',5'-Cyclic GMP + Diphosphate (R00434, EC 4.6.1.1, 4.6.1.2). Catalysed by guanylate cyclase, other: 129837946, 129857545, 129857914; adenylate cyclase 1: 129813986, 129823634, adcy1a; adenylate cyclase 2: 129820106, 129830925; adenylate cyclase 3: 129825202, 129837333, 129857805; adenylate cyclase 5: 129816599, 129821110; adenylate cyclase 6: 129829634, adcy6a, 129860518, 129861167; adenylate cyclase 7: 129834661, 129854461; adenylate cyclase 8: si:ch211-132f19.7, adcy8; adenylate cyclase 9: adcy9a; adenylate cyclase 10: 129840391; guanylate cyclase soluble subunit alpha: 129821872, 129832542, 129841286, gucy1a1 (129855764); guanylate cyclase soluble subunit beta: 129832456, 129840521, 129841377, 129855765, 129858861; heat-stable enterotoxin receptor: 129827298, 129828974, 129833918, 129861588; guanylate cyclase 2D/E: 129867792, 129868769; guanylate cyclase 2F: 129822324, 129831841, 129835807; atrial natriuretic peptide receptor 1: 129819820, 129831162, 129837448, 129857638; atrial natriuretic peptide receptor 2: 129818424, 129835545, 129863906, 129869347; guanylate cyclase 2G: gucy2g (129854986).
  3',5'-Cyclic GMP => GMP. 3',5'-Cyclic GMP + H2O <=> GMP (R01234, EC 3.1.4.17, 3.1.4.35). Catalysed by rod cGMP-specific 3',5'-cyclic phosphodiesterase subunit alpha: 129829476; cGMP-inhibited 3',5'-cyclic phosphodiesterase B: 129834597, 129854404; dual 3',5'-cyclic-AMP and -GMP phosphodiesterase 11: 129821243, 129837598, 129837673; calcium/calmodulin-dependent 3',5'-cyclic nucleotide phosphodiesterase: 129815734, 129816545, 129820891, pde1ca, 129824574, 129851520; rod cGMP-specific 3',5'-cyclic phosphodiesterase subunit beta: 129813875, 129818698; cone cGMP-specific 3',5'-cyclic phosphodiesterase subunit alpha': 129828518, 129832196; retinal rod rhodopsin-sensitive cGMP 3',5'-cyclic phosphodiesterase subunit delta: 129855649, pde6d (129869387); retinal cone rhodopsin-sensitive cGMP 3',5'-cyclic phosphodiesterase subunit gamma: 129833920, pde6hb (129869256); high affinity cGMP-specific 3',5'-cyclic phosphodiesterase 9: 129816234, 129820858, si:dkey-219c10.4 (129821098), 129821796, 129832437, pde9ab (129868119); cGMP-specific 3',5'-cyclic phosphodiesterase: 129835068, 129864737; cGMP-dependent 3',5'-cyclic phosphodiesterase: 129816519, 129831704, 129868531; cAMP and cAMP-inhibited cGMP 3',5'-cyclic phosphodiesterase 10: 129812678, 129828537; cGMP-inhibited 3',5'-cyclic phosphodiesterase A: 129838915, 129861974, 129865390.
  GTP => P1,P4-Bis(5'-guanosyl) tetraphosphate. P1,P4-Bis(5'-guanosyl) tetraphosphate + H2O <=> GTP + GMP (R01232, EC 3.6.1.17). Catalysed by bis(5'-nucleosidyl)-tetraphosphatase: nudt2.
  P1,P3-Bis(5'-adenosyl) triphosphate => ADP. P1,P3-Bis(5'-adenosyl) triphosphate + H2O <=> ADP + AMP (R00187, EC 3.6.1.29). Catalysed by bis(5'-adenosyl)-triphosphatase: fhit (129851012); ectonucleotide pyrophosphatase/phosphodiesterase family member 4: enpp4 (129811788).
  ITP => IDP. ITP + H2O <=> IDP + Orthophosphate (R00719, EC 3.6.1.5). Catalysed by apyrase: entpd8, 129837586, 129844203, 129857588, entpd1.
  IDP <=> ITP. ATP + IDP <=> ADP + ITP (R00722, EC 2.7.4.6). Catalysed by nucleoside-diphosphate kinase: 129819465, nme4, 129823082, nme6, 129828953, nme2a, 129832935, 129851148, nme7; adenylate/nucleoside-diphosphate kinase: ak9.
  ITP => IMP. ITP + H2O <=> IMP + Diphosphate (R00720, EC 3.6.1.66). Catalysed by XTP/dITP diphosphohydrolase: itpa.
  IDP => IMP. IDP + H2O <=> IMP + Orthophosphate (R00961, EC 3.6.1.5, 3.6.1.6, 3.6.1.64). Catalysed by apyrase: entpd8, 129837586, 129844203, 129857588, entpd1; ectonucleoside triphosphate diphosphohydrolase 5/6: 129811686, 129812911, 129817212, 129825363, 129836234, 129852158; soluble calcium-activated nucleotidase 1: cant1a, 129851225, 129851236; ectonucleoside triphosphate diphosphohydrolase 4: entpd4; U8 snoRNA-decapping enzyme: zgc:103759 (129816160).
  ADP-ribose => D-Ribose 5-phosphate. ADP-ribose + H2O <=> AMP + D-Ribose 5-phosphate (R01054, EC 3.6.1.13, 3.6.1.53). Catalysed by manganese-dependent ADP-ribose/CDP-alcohol diphosphatase: adprm (129829022); ADP-ribose diphosphatase / 8-oxo-dGDP phosphatase / ADP-D-ribose pyrophosphorylase: 129838360, 129865201; ADP-ribose diphosphatase: nudt9 (129868223).
  alpha-D-Ribose 1-phosphate <=> D-Ribose 5-phosphate (R01057, EC 5.4.2.2, 5.4.2.7). Catalysed by phosphoglucomutase: 129814414, 129855526; phosphoglucomutase / phosphopentomutase: pgm2 (129854907).
  P1,P4-Bis(5'-xanthosyl) tetraphosphate => XTP. P1,P4-Bis(5'-xanthosyl) tetraphosphate + H2O <=> XTP + Xanthosine 5'-phosphate (R02805, EC 3.6.1.17). Catalysed by bis(5'-nucleosidyl)-tetraphosphatase: nudt2.
  XTP => Xanthosine 5'-phosphate. XTP + H2O <=> Xanthosine 5'-phosphate + Diphosphate (R02720, EC 3.6.1.66). Catalysed by XTP/dITP diphosphohydrolase: itpa.
  dIDP <=> dITP. ATP + dIDP <=> ADP + dITP (R03530, EC 2.7.4.6). Catalysed by nucleoside-diphosphate kinase: 129819465, nme4, 129823082, nme6, 129828953, nme2a, 129832935, 129851148, nme7; adenylate/nucleoside-diphosphate kinase: ak9.
  dITP => 2'-Deoxyinosine 5'-phosphate. dITP + H2O <=> 2'-Deoxyinosine 5'-phosphate + Diphosphate (R03531, EC 3.6.1.66). Catalysed by XTP/dITP diphosphohydrolase: itpa.
  dIDP => 2'-Deoxyinosine 5'-phosphate. dIDP + H2O <=> 2'-Deoxyinosine 5'-phosphate + Orthophosphate (R10235, EC 3.6.1.64). Catalysed by U8 snoRNA-decapping enzyme: zgc:103759.
  Sulfate => Adenylyl sulfate. ATP + Sulfate <=> Diphosphate + Adenylyl sulfate (R00529, EC 2.7.7.4). Catalysed by 3'-phosphoadenosine 5'-phosphosulfate synthase: papss2b (129827782), 129836354, papss1 (129855945).
  Adenylyl sulfate => 3'-Phosphoadenylyl sulfate. ATP + Adenylyl sulfate <=> ADP + 3'-Phosphoadenylyl sulfate (R00509, EC 2.7.1.25). Catalysed by 3'-phosphoadenosine 5'-phosphosulfate synthase: papss2b, 129836354, papss1.

## Modules complete in this genome
  De novo purine biosynthesis, PRPP + glutamine => IMP (M00048)
  Adenine ribonucleotide biosynthesis, IMP => ADP,ATP (M00049)
  Guanine ribonucleotide biosynthesis, IMP => GDP,GTP (M00050)
  Deoxyribonucleotide biosynthesis, ADP/GDP/CDP/UDP => dATP/dGTP/dCTP/dUTP (M00053)
  PRPP biosynthesis, ribose-5P => PRPP (M00005)
  Purine degradation, xanthine => urea (M00546)
  Guanine ribonucleotide degradation, GMP => Urate (M00959)
  Adenine ribonucleotide degradation, AMP => Urate (M00958)
